EMBL GEMs Segniliparus rotundus DSM 44985: genome-scale metabolic model of Segniliparus rotundus DSM 44985
Built automatically with CarveMe from the RefSeq genome (Machado et al. 2018, PMID 30192979).

The model has 1318 reactions, 976 metabolites and 632 genes. Metabolites by compartment: cytosol 728, extracellular space 128, periplasm 120.
The model file names no subsystems; reactions are grouped by the subsystem or pathway that their identifiers have in BiGG, VMH, KEGG or MetaCyc, so a group may be only a fragment of its pathway.

Subsystems (reactions, genes):
- Exchange and demand reactions: 129, 0
- Cofactor and Prosthetic Group Biosynthesis: 113, 90
- Cell Envelope Biosynthesis: 100, 35
- Transport, Inner Membrane: 92, 24
- Glycerophospholipid metabolism: 85, 19
- Transport: 69, 47
- Nucleotide Salvage Pathway: 66, 45
- Membrane Lipid Metabolism: 50, 18
- Alternate Carbon Metabolism: 47, 31
- Transport, extracellular: 37, 18
- Transport, Outer Membrane Porin: 36, 0
- Arginine and proline metabolism: 28, 27
- Glycolysis / Gluconeogenesis: 22, 23
- Inorganic Ion Transport and Metabolism: 21, 8
- Methionine Metabolism: 20, 15
- Tyrosine, Tryptophan, and Phenylalanine Metabolism: 20, 20
- Purine and Pyrimidine Biosynthesis: 19, 18
- Valine, leucine, and isoleucine metabolism: 17, 15
- Histidine metabolism: 16, 16
- Reactions with no subsystem: 15, 8
- Citric Acid Cycle: 14, 18
- Folate Metabolism: 14, 9
- Threonine and Lysine Metabolism: 12, 14
- Transport, Outer Membrane: 11, 0
- Oxidative Phosphorylation: 11, 25
- Fatty Acid Metabolism: 11, 9
- Membrane Metabolism: 10, 5
- Glycine and Serine Metabolism: 9, 9
- Cysteine Metabolism: 8, 13
- Nitrogen metabolism: 8, 6
- Pentose phosphate pathway: 8, 7
- Redox Metabolism: 7, 9
- Phosphate and sulfur: 7, 2
- Vitamins and Cofactor Biosynthesis: 6, 4
- Fatty acid activation: 6, 6
- Anaplerotic Reactions: 6, 6
- Aromatic Compounds Degradation, B Ketoadipate pathway: 5, 3
- Pyruvate metabolism: 5, 4
- Murein Recycling: 5, 2
- Alanine and Aspartate Metabolism: 5, 6
- Sulfur metabolism: 5, 4
- Murein Biosynthesis: 5, 4
- 4 hydroxyphenylacetate catabolism: 4, 2
- Lipids: 4, 1
- Carbohydrates and related molecules: 4, 1
- Aromatic Compound degradation: 4, 2
- Polyprenyl Metabolism: 4, 1
- Glutamate metabolism: 4, 5
- Glyoxylate Metabolism: 4, 2
- Lipopolysaccharide Biosynthesis / Recycling: 4, 0
- Tyrosine metabolism: 3, 2
- Fatty Acid Degradation: 3, 6
- Propanoate metabolism: 3, 4
- TCA cycle: 3, 3
- Methylglyoxal Metabolism: 3, 3
- Glycine, serine and threonine metabolism: 3, 3
- Membrane bioenergetics: 3, 1
- Purine metabolism: 3, 2
- Aromatic Acid Breakdown: 2, 1
- Nucleotide Metabolism: 2, 2
- Purine synthesis: 2, 1
- Glycerolipid metabolism: 2, 2
- Alternate Carbon and Nitrogen source, Amines and Polyamines Metabolism: 2, 2
- Pyrimidine metabolism: 2, 2
- Riboflavin metabolism: 2, 2
- Lysine metabolism: 2, 0
- Galactose metabolism: 2, 0
- Glyoxylate and dicarboxylate metabolism: 2, 2
- Glutathione metabolism: 2, 1
- Central Metabolism: 2, 1
- Channel-type facilitator: 2, 5
- Sugar Metabolism: 2, 2
- Biomass and maintenance functions: 2, 3
- Amino Acid Metabolism: 2, 4
- Gluconeogenesis: 2, 2
- Respiration: 2, 2
- Amino acids and related molecules: 2, 1
- Cofactor Metabolism: 2, 2
- Urea cycle and metabolism of amino groups: 1, 1
- Aminosugars metabolism: 1, 1
- Thiamine metabolism: 1, 1
- IMP Biosynthesis: 1, 3
- Ubiquinone Biosynthesis: 1, 1
- beta-Alanine metabolism: 1, 0
- Other Amino Acid Metabolism: 1, 1
- Putative Transporters: 1, 1
- Secondary transporters: 1, 0
- Folate biosynthesis: 1, 0
- UTP/CTP de novo Synthesis: 1, 1
- Valine, leucine and isoleucine degradation: 1, 0
- Methane metabolism: 1, 2
- Photosynthesis: 1, 0
- One carbon pool by folate: 1, 1
- Calvin cycle/Pentose phosphate pathway: 1, 0
- Butanoate metabolism: 1, 1
- Glycine, serine, alanine, and threonine metabolism: 1, 1
- Citrate cycle (TCA cycle): 1, 1
- Respiratory chain: 1, 0
- Starch and sucrose metabolism: 1, 1
- Fructose and mannose metabolism: 1, 1
- Inositol phosphate metabolism: 1, 1
- 1 2 Propanediol Catabolism: 1, 1
- Inositol Metabolism: 1, 1
- Nicotinate and nicotinamide metabolism: 1, 1
- Other: 1, 0
- NAD Metabolism: 1, 0
- Nitrite metabolism: 1, 1
- Photorespiration/Glyoxylate Degredation: 1, 1
- CoA Biosynthesis: 1, 1
- Vitamin B6 metabolism: 1, 1
- Pyridoxine Metabolism: 1, 1
- Raffinose Metabolism: 1, 1
- Alternate Carbon source: 1, 1
- Nucleotides: 1, 2
- Alanine, aspartate and glutamate metabolism: 1, 0
- SUC transport: 1, 0
- Cofactor and Prosthetic Group Metabolism: 1, 4
- Tryptophan metabolism: 1, 2
- UREA CYCLE: 1, 3
- Nucleotides and nucleic acids: 1, 1

Biomass reaction Biomass reaction: 0.000215957 10-Formyltetrahydrofolate + 0.497466 L-Alanine + 0.000215957 S-Adenosyl-L-methionine + 0.286451 L-Arginine + 0.233442 L-Asparagine + 0.233442 L-Aspartate + 52.4155 ATP + 0.00504062 Calcium + 0.00504062 Chloride + 0.000557809 Coenzyme A + 9.68419e-05 Co2+ + 0.129292 CTP + 0.000686609 Cu2+ + 0.0886878 L-Cysteine + 0.0253397 DATP + 0.0261638 DCTP + 0.0261638 DGTP + 0.0253397 DTTP + 0.000215957 Flavin adenine dinucleotide oxidized + 0.00650293 Fe2+ + 0.00756142 Fe3+ + 0.254849 L-Glutamine + 0.254849 L-Glutamate + 0.59329 Glycine + 0.208303 GTP + 47.0666 H2O + 0.0917461 L-Histidine + 0.281354 L-Isoleucine + 0.189029 Potassium + 0.436303 L-Leucine + 0.332324 L-Lysine + 0.148832 L-Methionine + 0.00840103 Magnesium + 0.000215957 5,10-Methylenetetrahydrofolate + 0.000669178 Mn2+ + 9.68419e-05 Menaquinol 8 + 0.00177318 Nicotinamide adenine dinucleotide + 0.000432883 Nicotinamide adenine dinucleotide phosphate + 0.179414 L-Phenylalanine + 0.214074 L-Proline + 0.000215957 Pyridoxal 5'-phosphate + 0.000215957 Riboflavin + 0.208977 L-Serine + 0.004201 Sulfate + 0.000215957 5,6,7,8-Tetrahydrofolate + 0.000215957 Thiamine diphosphate + 0.245675 L-Threonine + 0.0550478 L-Tryptophan + 0.133541 L-Tyrosine + 0.0968419 Undecaprenyl-diphospho-N-acetylmuramoyl-(N-acetylglucosamine)-L-ala-D-glu-meso-2,6-diaminopimeloyl-D-ala-D-ala + 0.139553 UTP + 0.409798 L-Valine + 0.000330231 Zinc => 52.2462 ADP + 52.2462 H+ + 52.242 Phosphate + 0.749462 Diphosphate